Ectoine biosynthesis in Pseudooceanicola pacificus

Class: Amine and polyamine biosynthesis. Proteins placed by automatic annotation (unreviewed entries).

Sub-pathway: L-ectoine from L-aspartate 4-semialdehyde
Step 1 of 3: diaminobutyrate--2-oxoglutarate transaminase (EC 2.6.1.76). Genes: ectB (GLS40_06080, A0A844W4E6)
  L-2,4-diaminobutanoate + 2-oxoglutarate = L-aspartate 4-semialdehyde + L-glutamate [RHEA:11160]
Step 2 of 3: diaminobutyrate acetyltransferase (EC 2.3.1.178). Genes: ectA (GLS40_06075, A0A844W9N4)
  L-2,4-diaminobutanoate + acetyl-CoA = (2S)-4-acetamido-2-aminobutanoate + CoA + H(+) [RHEA:16901]
Step 3 of 3: ectoine synthase (EC 4.2.1.108). Genes: ectC (GLS40_06085, A0A844W3D3)
  (2S)-4-acetamido-2-aminobutanoate = L-ectoine + H2O [RHEA:17281]
